A KEGG organism pathway
Organism: Brevibacterium koreense (Prokaryotes > Bacteria > Actinomycetota > Brevibacterium)
Projected from a reference pathway through KEGG orthologs, so not all of it need apply to this organism.

## Genes
AAFP32_08120: DEDD exonuclease domain-containing protein [K02342; EC 2.7.7.7]
dnaE (AAFP32_09625): (GenBank) DNA polymerase III subunit alpha [K02337; EC 2.7.7.7]
AAFP32_03660: DNA polymerase III subunit gamma and tau [K02343; EC 2.7.7.7]
AAFP32_03840: DNA polymerase III subunit delta' [K02341; EC 2.7.7.7]
holA (AAFP32_09235): (GenBank) DNA polymerase III subunit delta [K02340; EC 2.7.7.7]
dnaN (AAFP32_16420): (GenBank) DNA polymerase III subunit beta [K02338; EC 2.7.7.7]
dnaB (AAFP32_16245): (GenBank) replicative DNA helicase [K02314; EC 5.6.2.3]
dnaG (AAFP32_09315): (GenBank) DNA primase [K02316; EC 2.7.7.101]
AAFP32_07275: single-stranded DNA-binding protein [K03111]
AAFP32_11810: single-stranded DNA-binding protein [K03111]
AAFP32_16305: single-stranded DNA-binding protein [K03111]
AAFP32_10785: ribonuclease HII [K03470; EC 3.1.26.4]
polA (AAFP32_08770): (GenBank) DNA polymerase I [K02335; EC 2.7.7.7]
ligA (AAFP32_11305): (GenBank) NAD-dependent DNA ligase LigA [K01972; EC 6.5.1.2]

The pathway described above: DNA replication - Brevibacterium koreense
KEGG pathway bkr03030
Class: Genetic Information Processing > Replication and repair
